Cell cycle organisation > DNA replication > initiation > MCM8-9 auxiliary complex
Cucumis sativus L., MapMan bin assignment (PLAZA 5.0)

Identifier: 13.2.2.2
Parent bin: Cell cycle organisation > DNA replication > initiation
Child terms with annotated genes: Cell cycle organisation > DNA replication > initiation > MCM8-9 auxiliary complex > component MCM8 (1); Cell cycle organisation > DNA replication > initiation > MCM8-9 auxiliary complex > component MCM9 (1)

Cell cycle organisation > DNA replication > initiation > MCM8-9 auxiliary complex > component MCM8 (1):
CsaV3_3G035520

Cell cycle organisation > DNA replication > initiation > MCM8-9 auxiliary complex > component MCM9 (1):
CsaV3_7G006750
